RNA biosynthesis > RNA polymerase II-dependent transcription > transcription initiation > TFIIh basal transcription factor complex > core module > component RAD3/XPD
Panicum hallii, MapMan bin assignment (PLAZA 5.0)

Identifier: 15.3.3.5.1.1
Parent bin: RNA biosynthesis > RNA polymerase II-dependent transcription > transcription initiation > TFIIh basal transcription factor complex > core module

Genes assigned to this bin (1):
- Pahal.3G115800
